A KEGG organism pathway
Organism: Thermochromatium tepidum (Prokaryotes > Bacteria > other Gammaproteobacteria > Thermochromatium)
Genes are placed on KEGG's reference pathway by orthology. The organism may not use every step.

## Genes
secY (E6P07_07180): preprotein translocase subunit SecY [K03076]
secE (E6P07_07345): preprotein translocase subunit SecE [K03073]
secG (E6P07_04215): preprotein translocase subunit SecG [K03075]
secD (E6P07_13375): protein translocase subunit SecD [K03072]
secF (E6P07_13370): protein translocase subunit SecF [K03074]
yajC (E6P07_13380): preprotein translocase subunit YajC [K03210]
yidC (E6P07_12725): membrane protein insertase YidC [K03217]
secA (E6P07_02020): preprotein translocase subunit SecA [K03070; EC 7.4.2.8]
secB (E6P07_02490): protein-export chaperone SecB [K03071]
E6P07_04700: signal recognition particle protein [K03106; EC 3.6.5.4]
ffs (E6P07_12150): signal recognition particle sRNA small type [K01983]
ftsY (E6P07_10925): signal recognition particle-docking protein FtsY [K03110]
tatA (E6P07_10350): twin-arginine translocase TatA/TatE family subunit [K03116]
tatB (E6P07_10355): twin-arginine translocase subunit TatB [K03117]
tatC (E6P07_10290): twin-arginine translocase subunit TatC [K03118]
lepB (E6P07_00785): signal peptidase I [K03100; EC 3.4.21.89]
E6P07_07775: lipoprotein signal peptidase [K03101; EC 3.4.23.36]

This pathway is Protein export - Thermochromatium tepidum.
KEGG pathway ttp03060
Class: Genetic Information Processing > Folding, sorting and degradation
